A KEGG organism pathway
Organism: Polaribacter haliotis (Prokaryotes > Bacteria > Bacteroidota > Polaribacter)
The steps and any description are KEGG's general ones. This genome's genes are matched to them by orthology.

Reaction sequence 1
1. L-Ornithine <=> L-Glutamate 5-semialdehyde. L-Ornithine + 2-Oxoglutarate <=> L-Glutamate 5-semialdehyde + L-Glutamate (R00667, EC 2.6.1.13). Catalysed by ornithine--oxo-acid transaminase: rocD (H9I45_01950).
2. L-Glutamate 5-semialdehyde <=> (S)-1-Pyrroline-5-carboxylate. L-Glutamate 5-semialdehyde <=> (S)-1-Pyrroline-5-carboxylate + H2O (R03314). Non-enzymatic.
3. (S)-1-Pyrroline-5-carboxylate <=> L-Proline. L-Proline + NAD+ <=> (S)-1-Pyrroline-5-carboxylate + NADH + H+ (R01248, EC 1.5.1.2). Catalysed by pyrroline-5-carboxylate reductase: proC (H9I45_01490). Alternatively: L-Proline + NADP+ <=> (S)-1-Pyrroline-5-carboxylate + NADPH + H+ (R01251, EC 1.5.1.2). Catalysed by pyrroline-5-carboxylate reductase: proC.
4. L-Proline => (S)-1-Pyrroline-5-carboxylate. L-Proline + Quinone <=> (S)-1-Pyrroline-5-carboxylate + Hydroquinone (R01253, EC 1.5.5.2). Catalysed by proline dehydrogenase: H9I45_02825.

Reaction sequence 2
1. L-Glutamate => L-Glutamyl 5-phosphate. ATP + L-Glutamate <=> ADP + L-Glutamyl 5-phosphate (R00239, EC 2.7.2.11). Catalysed by glutamate 5-kinase: proB (H9I45_01475).
2. L-Glutamyl 5-phosphate => L-Glutamate 5-semialdehyde. L-Glutamate 5-semialdehyde + Orthophosphate + NADP+ <=> L-Glutamyl 5-phosphate + NADPH + H+ (R03313, EC 1.2.1.41). Catalysed by glutamate-5-semialdehyde dehydrogenase: H9I45_01480.
3. L-Glutamate 5-semialdehyde <=> (S)-1-Pyrroline-5-carboxylate. L-Glutamate 5-semialdehyde <=> (S)-1-Pyrroline-5-carboxylate + H2O (R03314). Non-enzymatic.
4. (S)-1-Pyrroline-5-carboxylate <=> L-Proline. Reaction R01251 (proC), as in step 3 of reaction sequence 1.

Reaction sequence 3 (genes listed for only part of it)
1. L-Arginine => Agmatine. L-Arginine <=> Agmatine + CO2 (R00566, EC 4.1.1.19). Catalysed by arginine decarboxylase: H9I45_02980.
2. Agmatine => Putrescine. Agmatine + H2O <=> Putrescine + Urea (R01157, EC 3.5.3.11). Catalysed by agmatinase: speB (H9I45_02975).
3. New starting compound: S-Adenosyl-L-methionine => S-Adenosylmethioninamine. Reaction R00178. No gene is listed for this step.
4. S-Adenosylmethioninamine + Putrescine => Spermidine. Reaction R01920. No gene is listed for this step.

Further reactions
* L-Glutamate 5-semialdehyde => L-Glutamate. L-Glutamate 5-semialdehyde + NADP+ + H2O <=> L-Glutamate + NADPH + H+ (R13148, EC 1.2.1.88). Catalysed by 1-pyrroline-5-carboxylate dehydrogenase: pruA (H9I45_08415).
* 4-Guanidinobutanamide => 4-Guanidinobutanoate. 4-Guanidinobutanamide + H2O <=> 4-Guanidinobutanoate + Ammonia (R03180, EC 3.5.1.4). Catalysed by amidase: H9I45_04570.
* Putrescine => N-Acetylputrescine. Acetyl-CoA + Putrescine <=> CoA + N-Acetylputrescine (R01154, EC 2.3.1.57). Catalysed by diamine N-acetyltransferase: H9I45_05320.
* N1-(3-Aminopropyl)agmatine => Urea + Spermidine. N1-(3-Aminopropyl)agmatine + H2O <=> Spermidine + Urea (R10347, EC 3.5.3.24). Catalysed by N1-aminopropylagmatine ureohydrolase: speB.
* L-Glutamate 5-semialdehyde => L-Glutamate. L-Glutamate 5-semialdehyde + NAD+ + H2O <=> L-Glutamate + NADH + H+ (R00245, EC 1.2.1.88). Catalysed by 1-pyrroline-5-carboxylate dehydrogenase: pruA.
* (S)-1-Pyrroline-5-carboxylate => L-Glutamate. (S)-1-Pyrroline-5-carboxylate + NAD+ + 2 H2O <=> L-Glutamate + NADH + H+ (R00707, EC 1.2.1.88). Catalysed by 1-pyrroline-5-carboxylate dehydrogenase: pruA.
* L-1-Pyrroline-3-hydroxy-5-carboxylate => Hydroxyproline. Hydroxyproline + NAD+ <=> L-1-Pyrroline-3-hydroxy-5-carboxylate + NADH + H+ (R03291, EC 1.5.1.2). Catalysed by pyrroline-5-carboxylate reductase: proC.
* L-1-Pyrroline-3-hydroxy-5-carboxylate => Hydroxyproline. Hydroxyproline + NADP+ <=> L-1-Pyrroline-3-hydroxy-5-carboxylate + NADPH + H+ (R03293, EC 1.5.1.2). Catalysed by pyrroline-5-carboxylate reductase: proC.
* L-4-Hydroxyglutamate semialdehyde => L-erythro-4-Hydroxyglutamate. L-erythro-4-Hydroxyglutamate + NADH + H+ <=> L-4-Hydroxyglutamate semialdehyde + NAD+ + H2O (R05051, EC 1.2.1.88). Catalysed by 1-pyrroline-5-carboxylate dehydrogenase: pruA.
* L-erythro-4-Hydroxyglutamate => (4R)-4-Hydroxy-2-oxoglutarate. L-erythro-4-Hydroxyglutamate + 2-Oxoglutarate <=> (4R)-4-Hydroxy-2-oxoglutarate + L-Glutamate (R05052, EC 2.6.1.1). Catalysed by aspartate aminotransferase: H9I45_04300, H9I45_13930.
* L-1-Pyrroline-3-hydroxy-5-carboxylate => L-erythro-4-Hydroxyglutamate. L-1-Pyrroline-3-hydroxy-5-carboxylate + NAD+ + 2 H2O <=> L-erythro-4-Hydroxyglutamate + NADH + H+ (R04444, EC 1.2.1.88). Catalysed by 1-pyrroline-5-carboxylate dehydrogenase: pruA.
* L-1-Pyrroline-3-hydroxy-5-carboxylate => L-erythro-4-Hydroxyglutamate. L-1-Pyrroline-3-hydroxy-5-carboxylate + NADP+ + 2 H2O <=> L-erythro-4-Hydroxyglutamate + NADPH + H+ (R04445, EC 1.2.1.88). Catalysed by 1-pyrroline-5-carboxylate dehydrogenase: pruA.

The pathway described above: Arginine and proline metabolism - Polaribacter haliotis
KEGG pathway phal00330
Class: Metabolism > Amino acid metabolism

Modules complete in this genome
* Proline biosynthesis, glutamate => proline (M00015)
* Proline degradation, proline => glutamate (M00970)
* Proline metabolism (M00972)
